# Riboflavin metabolism - Deinococcus puniceus
KEGG pathway dpu00740
Organism: Deinococcus puniceus (Prokaryotes > Bacteria > Deinococcota > Deinococcus)
The steps and any description are KEGG's general ones. This genome's genes are matched to them by orthology.
Class: Metabolism > Metabolism of cofactors and vitamins

Reactions:
Riboflavin => FMN. ATP + Riboflavin <=> ADP + FMN (R00549, EC 2.7.1.26). Catalysed by riboflavin kinase / FMN adenylyltransferase: SU48_11185.
FMN => FAD. ATP + FMN <=> Diphosphate + FAD (R00161, EC 2.7.7.2). Catalysed by riboflavin kinase / FMN adenylyltransferase: SU48_11185.
Dimethylallyl phosphate + Reduced FMN => Prenylated FMNH2. Dimethylallyl phosphate + Reduced FMN <=> Prenylated FMNH2 + Orthophosphate (R11225, EC 2.5.1.129). Catalysed by flavin prenyltransferase: SU48_01130.
Dimethylallyl diphosphate => Dimethylallyl phosphate. Dimethylallyl diphosphate + H2O <=> Dimethylallyl phosphate + Orthophosphate (R12896, EC 3.6.1.-). Catalysed by ADP-ribose diphosphatase: SU48_01275, SU48_11180.
